MapMan bin: Protein homeostasis > proteolysis > serine-type peptidase activities
Species: Pisum sativum
Database: MapMan bin assignment (PLAZA 5.0)
Identifier: 19.4.2
Parent bin: Protein homeostasis > proteolysis
Child terms with annotated genes: Protein homeostasis > proteolysis > serine-type peptidase activities > S8-class protease (subtilisin) families (32); Protein homeostasis > proteolysis > serine-type peptidase activities > S9-class plastidial glutamyl peptidase (CGEP) (1); Protein homeostasis > proteolysis > serine-type peptidase activities > S10-class serine carboxypeptidase (SCPL) (62); Protein homeostasis > proteolysis > serine-type peptidase activities > S1-class protease (Deg) (11); Protein homeostasis > proteolysis > serine-type peptidase activities > S16-class protease (LON) (8); Protein homeostasis > proteolysis > serine-type peptidase activities > S49-class plastidial protease (SppA) (2); Protein homeostasis > proteolysis > serine-type peptidase activities > S54-class protease (RBL)) (19); Protein homeostasis > proteolysis > serine-type peptidase activities > S28-class serine carboxypeptidase (10); Protein homeostasis > proteolysis > serine-type peptidase activities > mitochondrion Clp-type protease complex (6); Protein homeostasis > proteolysis > serine-type peptidase activities > chloroplast Clp-type protease complex (17)

Protein homeostasis > proteolysis > serine-type peptidase activities > S8-class protease (subtilisin) families (32):
- Psat4g083160
- Psat5g011280
- Psat3g114000
- Psat4g004240
- Psat0s4182g0040
- Psat1g192640
- Psat4g217840
- Psat4g151120
- Psat0s1712g0120
- Psat4g065680
- Psat4g018360
- Psat4g217880
- Psat2g039400
- Psat0s3405g0080
- Psat6g198240
- Psat0s3405g0040
- Psat2g038320
- Psat4g217920
- Psat2g170080
- Psat5g105600
- Psat5g110440
- Psat1g145600
- Psat7g182240
- Psat6g015400
- Psat0s5376g0040
- Psat0s2485g0200
- Psat7g075920
- Psat2g170040
- Psat5g110520
- Psat1g043400
- Psat0s4062g0080
- Psat7g060960

Protein homeostasis > proteolysis > serine-type peptidase activities > S9-class plastidial glutamyl peptidase (CGEP) (1):
- Psat3g019800

Protein homeostasis > proteolysis > serine-type peptidase activities > S10-class serine carboxypeptidase (SCPL) (62):
Psat0s1132g0160, Psat0s1953g0400, Psat0s1972g0040, Psat0s2193g0120, Psat0s2446g0040, Psat0s25g0040, Psat0s2707g0040, Psat0s3815g0040, Psat0s3815g0080, Psat1g016320, Psat1g019760, Psat1g022440, Psat1g139200, Psat1g147240, Psat1g192160, Psat1g192200, Psat2g004720, Psat2g025400, Psat2g029560, Psat2g029600, Psat2g075600, Psat2g075720, Psat2g143760, Psat3g019720, Psat3g105720,
Psat3g151560, Psat3g151600, Psat3g154120, Psat3g185520, Psat3g189440, Psat3g201800, Psat4g037800, Psat4g091560, Psat4g206760, Psat5g046400, Psat5g046520, Psat5g054440, Psat5g080960, Psat5g081040, Psat5g107760, Psat5g109400, Psat5g113000, Psat5g130880, Psat5g194880, Psat5g281240, Psat6g016000, Psat6g022120, Psat6g022200, Psat6g092800, Psat6g181160,
Psat6g185120, Psat6g185320, Psat7g111360, Psat7g128480, Psat7g149240, Psat7g177840, Psat7g191360, Psat7g191920, Psat7g196040, Psat7g197360, Psat7g237320, Psat7g237400

Protein homeostasis > proteolysis > serine-type peptidase activities > S1-class protease (Deg) (11):
- Psat0s470g0080
- Psat0s545g0120
- Psat1g053280
- Psat1g057120
- Psat1g074480
- Psat1g191040
- Psat1g203720
- Psat2g151200
- Psat4g057320
- Psat5g122480
- Psat6g167960

Protein homeostasis > proteolysis > serine-type peptidase activities > S16-class protease (LON) (8):
Psat0s471g0440, Psat5g199640, Psat4g077480, Psat0s3400g0080, Psat7g094080, Psat2g174080, Psat6g035200, Psat5g020600

Protein homeostasis > proteolysis > serine-type peptidase activities > S49-class plastidial protease (SppA) (2):
Psat1g028640, Psat4g045480

Protein homeostasis > proteolysis > serine-type peptidase activities > S54-class protease (RBL)) (19):
- Psat0s1792g0040
- Psat0s2632g0080
- Psat0s3566g0040
- Psat1g080240
- Psat3g009960
- Psat3g079720
- Psat3g079760
- Psat3g138880
- Psat4g020440
- Psat5g136640
- Psat5g246720
- Psat5g286600
- Psat5g301800
- Psat6g034280
- Psat6g185440
- Psat6g199120
- Psat6g241880
- Psat7g209520
- Psat7g235400

Protein homeostasis > proteolysis > serine-type peptidase activities > S28-class serine carboxypeptidase (10):
Psat1g200200, Psat2g155880, Psat3g031360, Psat4g080440, Psat4g097480, Psat5g234560, Psat5g234600, Psat5g234760, Psat5g234880, Psat6g097480

Protein homeostasis > proteolysis > serine-type peptidase activities > mitochondrion Clp-type protease complex (6):
Psat0s1467g0160 Psat1g111720 Psat3g033000 Psat3g033160 Psat5g077080 Psat5g143880

Protein homeostasis > proteolysis > serine-type peptidase activities > chloroplast Clp-type protease complex (17):
Psat0s258g0080, Psat0s27g0160, Psat1g039320, Psat1g111360, Psat2g088560, Psat2g128360, Psat2g142240, Psat2g180000, Psat3g096320, Psat4g075600, Psat5g054560, Psat5g055960, Psat6g153360, Psat6g161200, Psat6g215320, Psat7g039080, Psat7g141880
